Ribosome - Lutibacter profundi
KEGG pathway lut03010
Organism: Lutibacter profundi (Prokaryotes > Bacteria > Bacteroidota > Lutibacter)
Derived from the reference map by orthology, which does not show that the pathway is active here.
Class: Genetic Information Processing > Translation

## Genes
* Lupro_04215: 16S ribosomal RNA [K01977]
* Lupro_12085: 16S ribosomal RNA [K01977]
* Lupro_04200: 23S ribosomal RNA [K01980]
* Lupro_12100: 23S ribosomal RNA [K01980]
* Lupro_04195: 5S ribosomal RNA [K01985]
* Lupro_12105: 5S ribosomal RNA [K01985]
* Lupro_00805: 30S ribosomal protein S1 [K02945]
* Lupro_10365: 30S ribosomal protein S2 [K02967]
* Lupro_05050: 30S ribosomal protein S3 [K02982]
* Lupro_04960: 30S ribosomal protein S4 [K02986]
* Lupro_04995: 30S ribosomal protein S5 [K02988]
* Lupro_02135: 30S ribosomal protein S6 [K02990]
* Lupro_05095: 30S ribosomal protein S7 [K02992]
* Lupro_05010: 30S ribosomal protein S8 [K02994]
* Lupro_10370: 30S ribosomal protein S9 [K02996]
* Lupro_05085: 30S ribosomal protein S10 [K02946]
* Lupro_04965: 30S ribosomal protein S11 [K02948]
* Lupro_05100: 30S ribosomal protein S12 [K02950]
* Lupro_04970: 30S ribosomal protein S13 [K02952]
* Lupro_05015: 30S ribosomal protein S14 [K02954]
* Lupro_11175: 30S ribosomal protein S15 [K02956]
* rpsP (Lupro_06020): 30S ribosomal protein S16 [K02959]
* Lupro_05035: 30S ribosomal protein S17 [K02961]
* Lupro_02130: 30S ribosomal protein S18 [K02963]
* Lupro_05060: 30S ribosomal protein S19 [K02965]
* Lupro_11240: 30S ribosomal protein S20 [K02968]
* Lupro_04460: 30S ribosomal protein S21 [K02970]
* Lupro_04400: 50S ribosomal protein L1 [K02863]
* rplB (Lupro_05065): 50S ribosomal protein L2 [K02886]
* Lupro_05080: 50S ribosomal protein L3 [K02906]
* Lupro_05075: 50S ribosomal protein L4 [K02926]
* Lupro_05020: 50S ribosomal protein L5 [K02931]
* Lupro_05005: 50S ribosomal protein L6 [K02933]
* Lupro_02125: 50S ribosomal protein L9 [K02939]
* Lupro_04395: 50S ribosomal protein L10 [K02864]
* Lupro_04405: 50S ribosomal protein L11 [K02867]
* Lupro_04390: 50S ribosomal protein L7/L12 [K02935]
* Lupro_10375: 50S ribosomal protein L13 [K02871]
* Lupro_05030: 50S ribosomal protein L14 [K02874]
* Lupro_04985: 50S ribosomal protein L15 [K02876]
* Lupro_05045: 50S ribosomal protein L16 [K02878]
* Lupro_04950: 50S ribosomal protein L17 [K02879]
* Lupro_05000: 50S ribosomal protein L18 [K02881]
* Lupro_13010: 50S ribosomal protein L19 [K02884]
* Lupro_12050: 50S ribosomal protein L20 [K02887]
* Lupro_07330: 50S ribosomal protein L21 [K02888]
* Lupro_05055: 50S ribosomal protein L22 [K02890]
* Lupro_05070: 50S ribosomal protein L23 [K02892]
* Lupro_05025: 50S ribosomal protein L24 [K02895]
* Lupro_08915: 50S ribosomal protein L25 [K02897]
* Lupro_07325: 50S ribosomal protein L27 [K02899]
* Lupro_03825: 50S ribosomal protein L28 [K02902]
* Lupro_05040: 50S ribosomal protein L29 [K02904]
* Lupro_04990: 50S ribosomal protein L30 [K02907]
* Lupro_12355: 50S ribosomal protein L31 [K02909]
* Lupro_10220: 50S ribosomal protein L32 [K02911]
* Lupro_03820: 50S ribosomal protein L33 [K02913]
* Lupro_00425: 50S ribosomal protein L34 [K02914]
* Lupro_12055: 50S ribosomal protein L35 [K02916]
